Aeromonas_bestiarum_S25_bc25_testmultiplegenomes (TheMEMOLab/SalmonMicrobialGenomeAtlas_SMGA): molybdenum cofactor biosynthesis
Organism: Aeromonas bestiarum
6 reactions and 7 genes.
The model file names no subsystems; reactions are grouped by the subsystem or pathway that their identifiers have in BiGG, VMH, KEGG or MetaCyc, so a group may be only a fragment of its pathway.

1. ATP molybdopterin adenylyltransferase, EC 2.7.7.75
   ATP + M02488 <=> Diphosphate + 5'-O-{[({[(5aR,8R,9aR)-2-amino-4-oxo-6-sulfanyl-7-sulfido-3,5,5a,8,9a,10-hexahydro-4H-pyrano[3,2-g]pteridin-8-yl]methoxy}phosphinato)oxy]phosphinato}adenosine  (cytosol)
   Genes: Aeromonas_bestiarum_S25_bc25__testmultiplegenomes.RAST.CDS.3922

2. adenylyl molybdopterin molybdate molybdate transferase AMP forming, EC 2.10.1.1
   H+ + 5'-O-{[({[(5aR,8R,9aR)-2-amino-4-oxo-6-sulfanyl-7-sulfido-3,5,5a,8,9a,10-hexahydro-4H-pyrano[3,2-g]pteridin-8-yl]methoxy}phosphinato)oxy]phosphinato}adenosine + Molybdate => H2O + AMP + Mo-molybdopterin  (cytosol)
   Genes: Aeromonas_bestiarum_S25_bc25__testmultiplegenomes.RAST.CDS.1444 or Aeromonas_bestiarum_S25_bc25__testmultiplegenomes.RAST.CDS.1726

3. adenylyltransferase and sulfurtransferase MOCS3, EC 2.7.7.80
   Diphosphate + Carboxyadenylated-MPT-synthases => ATP + cpd27484  (cytosol)
   Genes: Aeromonas_bestiarum_S25_bc25__testmultiplegenomes.RAST.CDS.1725

4. thiocarboxylated molybdopterin synthase cyclic pyranopterin monophosphate sulfurtransferase, EC 2.8.1.12
   M02488 + 2 cpd27484 => H2O + 8-amino-2,12,12-trihydroxy-4,4a,5a,6,9,10,11,11a,12,12a-decahydro-[1,3,2]dioxaphosphinino[4',5':5,6]pyrano[3,2-g]pteridine 2-oxide + 2 Thiocarboxylated-MPT-synthases  (cytosol)
   Genes: Aeromonas_bestiarum_S25_bc25__testmultiplegenomes.RAST.CDS.1715

5. R_rxn45996, EC 4.6.1.17
   H2O + (8S)-3',8-cyclo-7,8-dihydroguanosine 5'-triphosphate <=> Diphosphate + 8-amino-2,12,12-trihydroxy-4,4a,5a,6,9,10,11,11a,12,12a-decahydro-[1,3,2]dioxaphosphinino[4',5':5,6]pyrano[3,2-g]pteridine 2-oxide  (cytosol)
   Genes: Aeromonas_bestiarum_S25_bc25__testmultiplegenomes.RAST.CDS.1713

6. R_rxn45425, EC 4.1.99.22
   S-Adenosyl-L-methionine + GTP + A(H2) <=> H+ + L-Methionine + 5'-Deoxyadenosine + an oxidized electron carrier + (8S)-3',8-cyclo-7,8-dihydroguanosine 5'-triphosphate  (cytosol)
   Genes: Aeromonas_bestiarum_S25_bc25__testmultiplegenomes.RAST.CDS.1704